One subsystem of 1032071.3 (emmamglass/PATHGENN), a genome-scale metabolic model of Arcobacter thermotolerans D2610: 4 reactions and 5 genes.
The model file names no subsystems; reactions are grouped by the subsystem or pathway that their identifiers have in BiGG, VMH, KEGG or MetaCyc, so a group may be only a fragment of its pathway.
Identifiers like mel:Metbo_0485 are KEGG genes, often of other species, which seem to stand in for this genome's matching genes.

1. rxn07824, EC 1.12.99.6, 1.2.7.1, 1.2.99.2
   2,4-Diamino-6-nitrotoluene ⇌ 2,4-Diamino-6-hydroxylaminotoluene  (cytosol)
   Genes: mel:Metbo_0485 or cni:Calni_0096 or gpi:GPICK_15190 or mjh:JH146_0160

2. rxn07804, EC 1.-.-.-
   Trinitrotoluene + 2 NADPH + 2 H+ ⇌ 4-Hydroxylamino-2,6-dinitrotoluene + H2O + 2 NADP  (cytosol)
   Genes: mrs:Murru_2698

3. rxn07807, EC 1.-.-.-
   2 NADH + 2 H+ + Trinitrotoluene ⇌ H2O + 2 NAD + 4-Hydroxylamino-2,6-dinitrotoluene  (cytosol)
   Genes: mrs:Murru_2698

4. rxn07832, EC 1.-.-.-
   2 NADH + 2 H+ + Trinitrotoluene ⇌ 2-Hydroxylamino-4,6-dinitrotoluene + H2O + 2 NAD  (cytosol)
   Genes: mrs:Murru_2698

Subsystem: Nitrotoluene degradation